Anaplerotic Reactions in Methyloceanibacter stevinii R 67176
Subsystem of EMBL GEMs Methyloceanibacter stevinii R 67176, a genome-scale metabolic model of Methyloceanibacter stevinii R 67176. It holds 3 reactions and 4 genes.
The model file names no subsystems; reactions are grouped by the subsystem or pathway that their identifiers have in BiGG, VMH, KEGG or MetaCyc, so a group may be only a fragment of its pathway.

1. Inorganic diphosphatase (PPA), EC 3.6.1.1
   H2O + Diphosphate → H+ + 2 Phosphate  (cytosol)
   Genes: WP_069444425.1 or WP_069444957.1 or WP_069445375.1

2. Inorganic triphosphatase (PPA2), EC 3.6.1.25
   H2O + Inorganic triphosphate → H+ + Phosphate + Diphosphate  (cytosol)
   Genes: WP_069444957.1 or WP_069445375.1

3. Phosphoenolpyruvate carboxykinase (PPCK), EC 4.1.1.49
   ATP + Oxaloacetate → ADP + CO2 + Phosphoenolpyruvate  (cytosol)
   Genes: WP_069443812.1